A KEGG organism pathway
Organism: Parasphingopyxis sp. CP4 (Prokaryotes > Bacteria > Alphaproteobacteria > Parasphingopyxis)
Derived from the reference map by orthology, which does not show that the pathway is active here.
Only part of this genome's gene assignments is listed here.

## Reaction sequence 1
1) UDP-glucose => UDP-glucuronate. UDP-glucose + H2O + 2 NAD+ <=> UDP-glucuronate + 2 NADH + 2 H+ (R00286, EC 1.1.1.22). Catalysed by UDPglucose 6-dehydrogenase: HFP51_01975.
2) UDP-glucuronate <=> UDP-D-galacturonate (R01385, EC 5.1.3.6). Catalysed by UDP-glucuronate 4-epimerase: HFP51_01695.

## Further reactions
L-Gulonate <=> L-Gulono-1,4-lactone. L-Gulono-1,4-lactone + H2O <=> L-Gulonate (R02933, EC 3.1.1.17). Catalysed by gluconolactonase: HFP51_07055.
D-Glucuronolactone <=> D-Glucarate. D-Glucuronolactone + NAD+ + 2 H2O <=> D-Glucarate + NADH + H+ (R02957, EC 1.2.1.3). Catalysed by aldehyde dehydrogenase (NAD+): HFP51_01500.
2,5-Dioxopentanoate <=> 2-Oxoglutarate. 2,5-Dioxopentanoate + NADP+ + H2O <=> 2-Oxoglutarate + NADPH + H+ (R00264, EC 1.2.1.3). Catalysed by aldehyde dehydrogenase (NAD+): HFP51_01500.

The pathway described above: Ascorbate and aldarate metabolism - Parasphingopyxis sp. CP4
KEGG pathway parp00053
Class: Metabolism > Carbohydrate metabolism

## Modules complete in this genome
UDP-GlcA/GalA biosynthesis, UDP-Glc => UDP-GlcA => UDP-GalA (M00999)
